One subsystem of EMBL GEMs Flectobacillus major DSM 103, a genome-scale metabolic model of Flectobacillus major DSM 103: 7 reactions and 6 genes.
The model file names no subsystems; reactions are grouped by the subsystem or pathway that their identifiers have in BiGG, VMH, KEGG or MetaCyc, so a group may be only a fragment of its pathway.

1. Aldehyde dehydrogenase  aminoacetaldehyde  NAD
   H2O + NAD+ + Aminoacetaldehyde => Glycine + H+ + NADH  (cytosol)

2. Arabinose reductase, EC 1.1.1.2, 1.1.1.21
   L-Arabinose + H+ + NADPH <=> NADP+ + L Arabinitol  (cytosol)
   Genes: WP_044173477.1 or WP_081681423.1

3. Gluconokinase, EC 2.7.1.12
   ATP + D Gluconate => 6-Phospho-D-gluconate + ADP + H+  (cytosol)
   Genes: WP_044171318.1

4. Inositol catabolic reactions  lumped
   ATP + 2-Inosose => ADP + Dihydroxyacetone phosphate + 2 H+ + Malonate semialdehyde  (cytosol)

5. Alpha N arabinofuranosidase
   3 H2O + Alpha L Arabinan => 3 L-Arabinose  (extracellular space)
   Genes: WP_026998094.1

6. Maltodextrin glucosidase  dextrin
   2 H2O + Dextrin => 2 D-Glucose  (cytosol)
   Genes: WP_026997748.1

7. B phosphoglucomutase, EC 5.4.2.6
   Beta D glucose 6 phosphate <=> Beta D Glucose 1 phosphate  (cytosol)
   Genes: WP_026995060.1

Subsystem: Carbohydrates and related molecules